Gut microbiome atlas model msp_0297: Lysine degradation
Organism: Anaerotruncus sp. AT3 (metagenomic species pangenome msp_0297)
4 reactions.
The model file names no subsystems; reactions are grouped by the subsystem or pathway that their identifiers have in BiGG, VMH, KEGG or MetaCyc, so a group may be only a fragment of its pathway.

1. glutarate-semialdehyde:NAD+ oxidoreductase, EC 1.2.1.20
   H2O + NAD + 5-Oxopentanoate -> NADH + 2 H+ + Glutarate  (cytosol)

2. 5,10-Methylenetetrahydrofolate:glycine hydroxymethyltransferase, EC 2.1.2.1, 4.1.2.-
   Glycine + 4-Trimethylammoniobutanal <-> 3-Hydroxy-N6,N6,N6-trimethyl-L-lysine  (cytosol)

3. L-erythro-3,5-diaminohexanoate:NAD+ oxidoreductase (deaminating), EC 1.4.1.11
   NADH + NH3 + H+ + (S)-5-Amino-3-oxohexanoate -> H2O + NAD + (3S,5S)-3,5-Diaminocaproate  (cytosol)

4. N6-Acetyl-L-lysine:2-oxoglutarate aminotransferase, EC 2.6.1.39, 2.6.1.65, 2.6.1.-
   2-Oxoglutarate + N6-Acetyl-L-lysine <-> L-Glutamate + 2-Oxo-6-acetamidocaproate  (cytosol)